Organism: Populus trichocarpa
Source: MapMan bin assignment (PLAZA 5.0)

Component psRPS1 (2):
LOC7485852, LOC7498235

Component psRPS10 (2):
LOC7483645 LOC112323301

Component psRPS13 or mtRPS13 (3):
LOC7495117 LOC7469127 LOC7463178

Component psRPS14 (1):
- rps14 (ribosomal protein S14)

Component psRPS15 (1):
Potri.012G027700

Component psRPS17 (1):
- LOC112328367 (30S ribosomal protein S17, chloroplastic)

Component psRPS19 (3):
Potri.005G154674, Potri.011G074301, Potri.013G137688

Component psRPS2 (2):
Potri.019G028700, rps2

Component psRPS20 (1):
- LOC18095545 (30S ribosomal protein S20, chloroplastic)

Component psRPS21 or mtRPS21 (2):
- LOC7456227 (30S ribosomal protein S21, chloroplastic)
- Potri.012G092700

Component psPSRP2 (1):
- LOC7454889 (30S ribosomal protein 2, chloroplastic)

Component psPSRP3 (3):
- LOC7456818 (30S ribosomal protein 3, chloroplastic)
- LOC7489359 (30S ribosomal protein 3-1, chloroplastic)
- LOC7488345 (30S ribosomal protein 3-1, chloroplastic)

Component psPSRP4 (1):
- LOC7487463 (30S ribosomal protein S31, chloroplastic)

Component psRPS3 (1):
Potri.017G072340

Component psRPS4 (1):
rps4

Component psRPS5 (2):
Potri.011G053900, LOC7456788

Component psRPS6 (1):
LOC7467065

Component psRPS7 (3):
LOC127904152 LOC18097782 Potri.011G084201

Component psRPS9 (2):
LOC18104987, LOC7483767

MapMan bin: Protein biosynthesis > organelle machinery > plastidial ribosome > small ribosomal subunit proteome
Identifier: 17.7.2.2
Parent bin: Protein biosynthesis > organelle machinery > plastidial ribosome
Child terms with annotated genes: Protein biosynthesis > organelle machinery > plastidial ribosome > small ribosomal subunit proteome > component psRPS1 (2); Protein biosynthesis > organelle machinery > plastidial ribosome > small ribosomal subunit proteome > component psRPS10 (2); Protein biosynthesis > organelle machinery > plastidial ribosome > small ribosomal subunit proteome > component psRPS13 or mtRPS13 (3); Protein biosynthesis > organelle machinery > plastidial ribosome > small ribosomal subunit proteome > component psRPS14 (1); Protein biosynthesis > organelle machinery > plastidial ribosome > small ribosomal subunit proteome > component psRPS15 (1); Protein biosynthesis > organelle machinery > plastidial ribosome > small ribosomal subunit proteome > component psRPS17 (1); Protein biosynthesis > organelle machinery > plastidial ribosome > small ribosomal subunit proteome > component psRPS19 (3); Protein biosynthesis > organelle machinery > plastidial ribosome > small ribosomal subunit proteome > component psRPS2 (2); Protein biosynthesis > organelle machinery > plastidial ribosome > small ribosomal subunit proteome > component psRPS20 (1); Protein biosynthesis > organelle machinery > plastidial ribosome > small ribosomal subunit proteome > component psRPS21 or mtRPS21 (2); Protein biosynthesis > organelle machinery > plastidial ribosome > small ribosomal subunit proteome > component psPSRP2 (1); Protein biosynthesis > organelle machinery > plastidial ribosome > small ribosomal subunit proteome > component psPSRP3 (3); Protein biosynthesis > organelle machinery > plastidial ribosome > small ribosomal subunit proteome > component psPSRP4 (1); Protein biosynthesis > organelle machinery > plastidial ribosome > small ribosomal subunit proteome > component psRPS3 (1); Protein biosynthesis > organelle machinery > plastidial ribosome > small ribosomal subunit proteome > component psRPS4 (1); Protein biosynthesis > organelle machinery > plastidial ribosome > small ribosomal subunit proteome > component psRPS5 (2); Protein biosynthesis > organelle machinery > plastidial ribosome > small ribosomal subunit proteome > component psRPS6 (1); Protein biosynthesis > organelle machinery > plastidial ribosome > small ribosomal subunit proteome > component psRPS7 (3); Protein biosynthesis > organelle machinery > plastidial ribosome > small ribosomal subunit proteome > component psRPS9 (2)
